# Cobalamin transport and metabolism - Bacillus tequilensis
KEGG pathway bteq04980
Organism: Bacillus tequilensis (Prokaryotes > Bacteria > Bacilli > Bacillus)
Projected from a reference pathway through KEGG orthologs, so not all of it need apply to this organism.
Only part of this genome's gene assignments is listed here.
Class: Organismal Systems > Digestive system

Interactions and regulation (reference wiring, genes placed by orthology):
- Key: -> activation, -| inhibition, => induced expression, =| repressed expression, --- binding, -+- dissociation, ..> indirect effect, -/- lost interaction, ... state change.
- G4P54_16995 [MMAB] -> Cob(II)alamin (binding/association)

Genes:
- G4P54_16995: cob(I)yrinic acid a,c-diamide adenosyltransferase [K00798; EC 2.5.1.17]
